A KEGG organism pathway
Organism: Pseudomonas marincola (Prokaryotes > Bacteria > other Gammaproteobacteria > Pseudomonas)
Derived from the reference map by orthology, which does not show that the pathway is active here.
Only part of this genome's gene assignments is listed here.

Interactions and regulation (reference wiring, genes placed by orthology)
- Key: -> activation, -| inhibition, => induced expression, =| repressed expression, --- binding, -+- dissociation, ..> indirect effect, -/- lost interaction, ... state change.
- PMYSY11_3785 [fruB] -> fruA (phosphorylation)
- fruK is linked to beta-D-Fructose 1,6-bisphosphate (relation type not given)
- ptsP -> ptsH (phosphorylation)
- ptsH -> ptsN (phosphorylation)
- Nitrogen is linked to ptsN (relation type not given)

Genes
- fruK (PMYSY11_3784): 1-phosphofructokinase [K00882; EC 2.7.1.56]
- fruA (PMYSY11_3783): fructose-specific PTS multiphosphoryl transfer protein FruA [K02770; EC 2.7.1.202]
- ptsN (PMYSY11_3717): nitrogen PTS system EIIA component [K02806; EC 2.7.1.-]
- ptsP (PMYSY11_0273): phosphoenolpyruvate-protein phosphotransferase PtsP [K08484; EC 2.7.3.9]
- ptsH (PMYSY11_3719): phosphocarrier protein NPr [K08485]
- PMYSY11_3785: Phosphoenolpyruvate-protein phosphotransferase of PTS system [K23993; EC 2.7.3.9, 2.7.1.202]

This pathway is Phosphotransferase system (PTS) - Pseudomonas marincola.
KEGG pathway pmao02060
Class: Environmental Information Processing > Membrane transport
